Lysine biosynthesis in unclassified Roseburia (metagenomic species pangenome msp_1711)
Subsystem of Gut microbiome atlas model msp_1711, a genome-scale metabolic model of unclassified Roseburia (metagenomic species pangenome msp_1711). It holds 17 reactions.
The model file names no subsystems; reactions are grouped by the subsystem or pathway that their identifiers have in BiGG, VMH, KEGG or MetaCyc, so a group may be only a fragment of its pathway.

1. 2-Hydroxybutane-1,2,4-tricarboxylate 2-oxoglutarate-lyase (rxn00202), EC 2.3.3.14, 4.1.3.21
   H2O + Acetyl-CoA + 2-Oxoglutarate → CoA + H+ + Homocitrate  (cytosol)

2. N6-Acetyl-LL-2,6-diaminoheptanedioate amidohydrolase (rxn01972), EC 3.5.1.47
   H2O + N-acetyl-LL-2,6-diaminopimelate → Acetate + LL-2,6-Diaminopimelate  (cytosol)

3. N-Succinyl-LL-2,6-diaminoheptanedioate amidohydrolase (rxn01973), EC 3.5.1.18
   H2O + N-Succinyl-L-2,6-diaminopimelate ⇌ Succinate + LL-2,6-Diaminopimelate  (cytosol)

4. LL-2,6-Diaminoheptanedioate 2-epimerase (rxn01974), EC 5.1.1.7
   LL-2,6-Diaminopimelate ⇌ meso-2,6-Diaminopimelate  (cytosol)

5. meso-2,6-Diaminoheptanedioate carboxy-lyase (rxn00313), EC 4.1.1.20
   H+ + meso-2,6-Diaminopimelate → CO2 + L-Lysine  (cytosol)

6. UDP-N-acetylmuramoyl-L-alanyl-D-glutamate:meso-2,6- (rxn02011), EC 6.3.2.13
   ATP + meso-2,6-Diaminopimelate + UDP-N-acetylmuramoyl-L-alanyl-D-glutamate → ADP + Phosphate + H+ + UDP-N-acetylmuramoyl-L-alanyl-D-gamma-glutamyl-meso-2-6-diaminopimelate  (cytosol)

7. UDP-N-acetylmuramoyl-L-alanyl-D-glutamyl-meso-2,6- (rxn03164), EC 6.3.2.10, 6.3.2.15
   ATP + Ala-Ala + UDP-N-acetylmuramoyl-L-alanyl-D-gamma-glutamyl-meso-2-6-diaminopimelate → ADP + Phosphate + H+ + UDP-N-acetylmuramoyl-L-alanyl-D-glutamyl-6-carboxy-L-lysyl-D-alanyl- D-alanine  (cytosol)

8. LL-2,6-diaminoheptanedioate:2-oxoglutarate aminotransferase (rxn07441), EC 2.6.1.83
   2-Oxoglutarate + LL-2,6-Diaminopimelate → H2O + L-Glutamate + H+ + tetrahydrodipicolinate  (cytosol)

9. L-2-Aminoadipate:2-oxoglutarate aminotransferase (rxn01423), EC 2.6.1.39
   2-Oxoglutarate + L-2-Aminoadipate ⇌ L-Glutamate + 2-Oxoadipate  (cytosol)

10. Acetyl-L,L-diaminopimelate aminotransferase (rxn03086), EC 2.6.1.-
   2-Oxoglutarate + N-acetyl-LL-2,6-diaminopimelate ⇌ L-Glutamate + L-2-Acetamido-6-oxopimelate  (cytosol)

11. N-Succinyl-L-2,6-diaminoheptanedioate:2-ocoglytarate (rxn03087), EC 2.6.1.17
   2-Oxoglutarate + N-Succinyl-L-2,6-diaminopimelate ⇌ L-Glutamate + N-Succinyl-L-2-amino-6-oxopimelate  (cytosol)

12. Acetyl-CoA:L-2,3,4,5-tetrahydrodipicolinate N2-acetyltransferase (rxn03030), EC 2.3.1.89
   H2O + Acetyl-CoA + tetrahydrodipicolinate ⇌ CoA + L-2-Acetamido-6-oxopimelate  (cytosol)

13. 2,3,4,5-Tetrahydrodipicolinate:NAD+ oxidoreductase (rxn02928), EC 1.3.1.26
   NAD + tetrahydrodipicolinate ⇌ NADH + H+ + Dihydrodipicolinate  (cytosol)

14. 2,3,4,5-Tetrahydrodipicolinate:NADP+ oxidoreductase (rxn02929), EC 1.3.1.26
   NADP + tetrahydrodipicolinate ⇌ NADPH + H+ + Dihydrodipicolinate  (cytosol)

15. L-2-Aminoadipate-6-semialdehyde:NAD(P)+ 6-oxidoreductase (rxn02224), EC 1.2.1.31
   PPi + alpha-Aminoadipoyl-C6-AMP → ATP + H+ + L-2-Aminoadipate  (cytosol)

16. L-2-Aminoadipate-6-semialdehyde:NAD(P)+ 6-oxidoreductase (rxn06675), EC 1.2.1.31
   NADPH + 2 H+ + Aminoadip.-S ⇌ NADP + 2-Aminoadipate 6-semialdehyde + Holo-Lys2  (cytosol)

17. L-2-Aminoadipate-6-semialdehyde:NAD(P)+ 6-oxidoreductase (rxn06802), EC 1.2.1.31
   alpha-Aminoadipoyl-C6-AMP + Holo-Lys2 → AMP + H+ + Aminoadip.-S  (cytosol)